A KEGG organism pathway
Organism: Starkeya sp. ORNL1 (Prokaryotes > Bacteria > Alphaproteobacteria > Starkeya)
The steps and any description are KEGG's general ones. This genome's genes are matched to them by orthology.

Reactions:
- 5-Aminopentanamide => 5-Aminopentanoate. 5-Aminopentanamide + H2O <=> 5-Aminopentanoate + Ammonia (R02273, EC 3.5.1.30). Catalysed by 5-aminopentanamidase: G3545_02455.
- 5-Oxopentanoate <=> Glutarate. 5-Oxopentanoate + NAD+ + H2O <=> Glutarate + NADH + H+ (R02401, EC 1.2.1.20). Catalysed by succinate-semialdehyde dehydrogenase / glutarate-semialdehyde dehydrogenase: G3545_13645, G3545_20430, G3545_00780, G3545_02445, G3545_09455.
- (S)-2-Hydroxyglutarate => 2-Oxoglutarate. (S)-2-Hydroxyglutarate + Quinone <=> 2-Oxoglutarate + Hydroquinone (R12217, EC 1.1.5.13). Catalysed by (S)-2-hydroxyglutarate dehydrogenase: lhgO (G3545_13305), lhgO (G3545_09125).
- Glutarate => Glutaryl-CoA. Glutarate + Succinyl-CoA <=> Glutaryl-CoA + Succinate (R13035, EC 2.8.3.-). Catalysed by glutaryl-CoA transferase: G3545_20955.
- Glutaryl-CoA => Crotonoyl-CoA. Glutaryl-CoA + Electron-transferring flavoprotein <=> Crotonoyl-CoA + Reduced electron-transferring flavoprotein + CO2 (R02488, EC 1.3.8.6). Catalysed by glutaryl-CoA dehydrogenase: G3545_09525.
- Crotonoyl-CoA => (S)-3-Hydroxybutanoyl-CoA. (S)-3-Hydroxybutanoyl-CoA <=> Crotonoyl-CoA + H2O (R03026, EC 4.2.1.17). Catalysed by enoyl-CoA hydratase: G3545_12545.
- Acetoacetyl-CoA => Acetyl-CoA. 2 Acetyl-CoA <=> CoA + Acetoacetyl-CoA (R00238, EC 2.3.1.9). Catalysed by acetyl-CoA C-acetyltransferase: G3545_25530, G3545_12955.
- L-Lysine <=> D-Lysine (R00460, EC 5.1.1.10). Catalysed by amino-acid racemase: G3545_01510.
- D-Lysine <=> 6-Amino-2-oxohexanoate (R13034). Catalysed by D-lysine oxidase: G3545_02855.
- Delta1-Piperideine-2-carboxylate => L-Pipecolate. L-Pipecolate + NADP+ <=> Delta1-Piperideine-2-carboxylate + NADPH + H+ (R02203, EC 1.5.1.21). Catalysed by delta1-piperideine-2-carboxylate reductase: G3545_19445.
- L-2-Aminoadipate 6-semialdehyde <=> L-2-Aminoadipate (R13037). Catalysed by L-aminoadipate-semialdehyde dehydrogenase: G3545_02905.
- [Dihydrolipoyllysine-residue succinyltransferase] S-glutaryldihydrolipoyllysine => Glutaryl-CoA. Glutaryl-CoA + Enzyme N6-(dihydrolipoyl)lysine <=> CoA + [Dihydrolipoyllysine-residue succinyltransferase] S-glutaryldihydrolipoyllysine (R02571, EC 2.3.1.61). Catalysed by 2-oxoglutarate dehydrogenase E2 component (dihydrolipoamide succinyltransferase): odhB (G3545_22660).
- Enzyme N6-(dihydrolipoyl)lysine => Enzyme N6-(lipoyl)lysine. Enzyme N6-(dihydrolipoyl)lysine + NAD+ <=> Enzyme N6-(lipoyl)lysine + NADH + H+ (R07618, EC 1.8.1.4). Catalysed by dihydrolipoyl dehydrogenase: G3545_22650, lpdA (G3545_03555).
- 5-Aminopentanal => 5-Aminopentanoate. 5-Aminopentanal + NAD+ + H2O <=> 5-Aminopentanoate + NADH + H+ (R12215, EC 1.2.1.19). Catalysed by aminobutyraldehyde dehydrogenase: G3545_12825.
- L-Lysine <=> (3S)-3,6-Diaminohexanoate (R00461, EC 5.4.3.2). Catalysed by lysine 2,3-aminomutase: G3545_01300.
- (S)-5-Amino-3-oxohexanoic acid => Acetoacetate + L-3-Aminobutyryl-CoA. (S)-5-Amino-3-oxohexanoic acid + Acetyl-CoA <=> L-3-Aminobutyryl-CoA + Acetoacetate (R10564, EC 2.3.1.247). Catalysed by 3-keto-5-aminohexanoate cleavage enzyme: G3545_16095, G3545_12725.
- D-Lysine <=> 6-Amino-2-oxohexanoate. D-Lysine + 2-Oxo acid <=> 6-Amino-2-oxohexanoate + D-Amino acid (R02851, EC 2.6.1.21). Catalysed by D-alanine transaminase: G3545_03480.
- L-Hydroxylysine => 5-Phosphooxy-L-lysine. GTP + L-Hydroxylysine <=> GDP + 5-Phosphooxy-L-lysine (R03378, EC 2.7.1.81). Catalysed by hydroxylysine kinase: G3545_15575.
- 4-Trimethylammoniobutanal => 4-Trimethylammoniobutanoate. 4-Trimethylammoniobutanal + NAD+ + H2O <=> 4-Trimethylammoniobutanoate + NADH + H+ (R03283, EC 1.2.1.3). Catalysed by aldehyde dehydrogenase (NAD+): G3545_26515, G3545_03220, G3545_11590.

The pathway described above: Lysine degradation - Starkeya sp. ORNL1
KEGG pathway star00310
Class: Metabolism > Amino acid metabolism
